1,4-dihydroxy-2-naphthoate biosynthesis in Martelella alba

Class: Quinol/quinone metabolism. Proteins placed by automatic annotation (unreviewed entries).

Other members. Genes: menC (FJU08_20695, A0A506TYR0)
